Organism: Anabas testudineus. Proteins placed by automatic annotation (unreviewed entries).

Member: aminocarboxymuconate-semialdehyde decarboxylase (EC 4.1.1.45). Genes: ACMSD (A0A3Q1ICF3)
  (2Z,4Z)-2-amino-3-carboxymuconate 6-semialdehyde + H(+) = 2-aminomuconate 6-semialdehyde + CO2 [RHEA:16557]

Pathway: quinolate metabolism (secondary metabolite metabolism) in Anabas testudineus.
